N-acetylneuraminate degradation in Streptomyces vietnamensis

Class: Amino-sugar metabolism. Proteins placed by automatic annotation (unreviewed entries).

Sub-pathway: D-fructose 6-phosphate from N-acetylneuraminate
Step 5 of 5: glucosamine-6-phosphate deaminase (EC 3.5.99.6). Genes: nagB (SVTN_25360, A0A0B5IFV7)
  alpha-D-glucosamine 6-phosphate + H2O = beta-D-fructose 6-phosphate + NH4(+) [RHEA:12172]
